Acetyl-CoA biosynthesis in Lutimaribacter saemankumensis

Class: Metabolic intermediate biosynthesis. Proteins placed by automatic annotation (unreviewed entries).

Sub-pathway: acetyl-CoA from acetate
Step 1 of 2: acetate kinase (EC 2.7.2.1). Genes: ackA (SAMN05421850_109110, A0A1G8RGN6)
  acetate + ATP = acetyl phosphate + ADP [RHEA:11352]
